# microcephaly, seizures, and developmental delay

Organism: Mus musculus
Source: Rat Genome Database disease ontology annotations
Evidence codes: ISO sequence orthology

A developmental and epileptic encephalopathy characterized by microcephaly, infantile onset of seizures and developmental delay that has material basis in homozygous or compound heterozygous mutation in the PNKP gene on chromosome 19q13.

Genes annotated directly (2):
- Pnkp (polynucleotide kinase 3'- phosphatase): ISO from OMIM; ISO from ClinVar PMID:15749016
- Nusap1 (nucleolar and spindle associated protein 1): ISO from ClinVar PMID:25741868

Identifier: DOID:0080457
Synonyms: DEE10; developmental and epileptic encephalopathy 10; early infantile epileptic encephalopathy 10; EIEE10; MCSZ
Parent terms: is a early infantile epileptic encephalopathy; is a autosomal recessive disease; is a developmental and epileptic encephalopathy; is a microcephaly; is a visual epilepsy; is a Developmental Disabilities
